Organism: Medicago truncatula
Source: PlantRegMap
Method: promoter scan with the factor's binding motif, no further support

Genes with the motif in their promoter (1255):
Medtr2g044060, Medtr7g074920, Medtr4g009760, Medtr3g109690, Medtr6g011550, Medtr2g040140, Medtr1g094810, Medtr7g052650, Medtr4g119670, Medtr3g110185, Medtr5g013620, Medtr5g029070, Medtr5g094850, Medtr4g111710, Medtr1g044550, Medtr3g466250, Medtr3g094960, Medtr0003s0610, Medtr8g463760, Medtr3g095690, Medtr7g066080, Medtr5g046930, Medtr3g466300, Medtr6g024105, Medtr3g462550,
Medtr8g074130, Medtr5g033600, Medtr6g091660, Medtr3g030980, Medtr3g091780, Medtr8g101500, Medtr8g020230, Medtr5g071780, Medtr4g099050, Medtr6g053040, Medtr8g062060, Medtr1g117010, Medtr8g014290, Medtr2g015670, Medtr8g040640, Medtr1g054175, Medtr7g111450, Medtr0055s0110, Medtr2g010420, Medtr3g012270, Medtr7g082410, Medtr3g083280, Medtr4g094742, Medtr4g078160, Medtr1g090580,
Medtr4g063310, Medtr6g017205, Medtr1503s0010, Medtr3g462080, Medtr5g066055, Medtr3g031940, Medtr1g059580, Medtr4g104830, Medtr3g056675, Medtr3g075440, Medtr2g055690, Medtr4g111870, Medtr8g020940, Medtr3g023560, Medtr5g023390, Medtr3g049800, Medtr3g026920, Medtr7g016352, Medtr7g084140, Medtr5g008990, Medtr3g010110, Medtr4g085590, Medtr3g105290, Medtr1g025200, Medtr1g016290,
Medtr8g019720, Medtr1g028250, Medtr7g094240, Medtr3g098940, Medtr4g126120, Medtr7g117750, Medtr7g072810, Medtr3g435540, Medtr2g006100, Medtr7g085240, Medtr5g017970, Medtr6g091780, Medtr4g045987, Medtr4g007420, Medtr8g087610, Medtr8g012870, Medtr3g084220, Medtr5g054680, Medtr4g085050, Medtr2g022560, Medtr1g099470, Medtr5g006970, Medtr5g019160, Medtr1g070190, Medtr3g017495,
Medtr1g027280, Medtr4g108330, Medtr2g100630, Medtr2g087550, Medtr1g021200, Medtr5g045160, Medtr5g019420, Medtr4g054990, Medtr3g007650, Medtr4g091295, Medtr5g091900, Medtr4g105570, Medtr6g075450, Medtr3g463720, Medtr2g060900, Medtr5g089835, Medtr4g116790, Medtr2g105720, Medtr3g088705, Medtr3g087830, Medtr6g463930, Medtr1g022210, Medtr1g007610, Medtr5g034750, Medtr8g104190,
Medtr3g050340, Medtr3g015480, Medtr8g038920, Medtr7g106860, Medtr1g023700, Medtr1g052435, Medtr2g012870, Medtr2g064920, Medtr3g093910, Medtr4g127000, Medtr6g046055, Medtr2g096530, Medtr6g023805, Medtr6g017045, Medtr2g086300, Medtr3g008850, Medtr1g050845, Medtr3g077520, Medtr6g027670, Medtr8g035890, Medtr1113s0020, Medtr1g081930, Medtr1g108590, Medtr4g055090, Medtr1g028240,
Medtr1g015120, Medtr5g081850, Medtr7g107340, Medtr3g099767, Medtr4g083680, Medtr1g070240, Medtr4g046673, Medtr4g081650, Medtr3g052990, Medtr8g073180, Medtr5g009310, Medtr1g063240, Medtr3g087160, Medtr1g081610, Medtr5g085550, Medtr3g062317, Medtr3g082190, Medtr2g097310, Medtr2g070600, Medtr7g102980, Medtr5g024050, Medtr2g449780, Medtr5g016450, Medtr5g006920, Medtr7g055963,
Medtr4g116840, Medtr2g091285, Medtr5g092670, Medtr4g020460, Medtr0007s0250, Medtr3g107740, Medtr6g080490, Medtr5g015090, Medtr3g072363, Medtr4g035905, Medtr5g013730, Medtr7g022490, Medtr1082s0020, Medtr1g025520, Medtr8g064170, Medtr4g036335, Medtr3g033470, Medtr4g043720, Medtr3g116120, Medtr4g076880, Medtr8g461030, Medtr2g023000, Medtr5g073165, Medtr5g038810, Medtr5g043690,
Medtr6g053050, Medtr2g020750, Medtr6g093140, Medtr5g047260, Medtr6g092620, Medtr1g017970, Medtr0491s0030, Medtr8g467460, Medtr4g045907, Medtr1g031210, Medtr8g099865, Medtr8g092510, Medtr7g022840, Medtr5g044695, Medtr7g055987, Medtr7g059255, Medtr7g078790, Medtr7g086720, Medtr5g055390, Medtr3g115990, Medtr7g059405, Medtr6g016350, Medtr3g116250, Medtr2g097460, Medtr7g075870,
Medtr1g019140, Medtr8g092870, Medtr0526s0020, Medtr7g104790, Medtr0998s0010, Medtr1g025050, Medtr1g026140, Medtr0268s0020, Medtr8g033080, Medtr5g013320, Medtr2g020525, Medtr1g114170, Medtr5g021320, Medtr8g079462, Medtr6g014820, Medtr8g063280, Medtr1g050550, Medtr4g103830, Medtr3g011620, Medtr4g022960, Medtr2g012410, Medtr4g090620, Medtr4g097230, Medtr4g124470, Medtr1g075790,
Medtr5g010060, Medtr2g013880, Medtr3g117180, Medtr7g022470, Medtr5g080655, Medtr5g092740, Medtr1471s0010, Medtr5g069310, Medtr1g107135, Medtr7g022680, Medtr3g027280, Medtr4g124600, Medtr1g054480, Medtr1g022485, Medtr4g107950, Medtr8g045250, Medtr8g024340, Medtr8g092650, Medtr7g083010, Medtr2g435800, Medtr4g094525, Medtr5g024160, Medtr5g097970, Medtr3g456080, Medtr1g096610,
Medtr8g079465, Medtr3g032340, Medtr1599s0020, Medtr5g069150, Medtr8g467220, Medtr5g040550, Medtr3g061900, Medtr2g078200, Medtr6g464340, Medtr7g100020, Medtr1g106700, Medtr8g064820, Medtr6g009250, Medtr7g061740, Medtr7g034310, Medtr3g010120, Medtr2g437940, Medtr4g032805, Medtr8g027730, Medtr3g030960, Medtr8g013760, Medtr5g025920, Medtr2g019190, Medtr7g052660, Medtr8g469440,
Medtr4g073230, Medtr4g133928, Medtr4g116220, Medtr8g057775, Medtr5g035060, Medtr3g032070, Medtr2g094990, Medtr3g100550, Medtr8g464900, Medtr2g450730, Medtr2g093030, Medtr8g075150, Medtr3g049140, Medtr1g090625, Medtr1g041390, Medtr4g428370, Medtr2g100660, Medtr0491s0040, Medtr7g056073, Medtr0094s0100, Medtr8g071020, Medtr8g039190, Medtr5g087740, Medtr3g031790, Medtr3g064460,
Medtr3g005935, Medtr0012s0150, Medtr3g082725, Medtr4g094528, Medtr3g084200, Medtr4g059530, Medtr2g436750, Medtr5g044020, Medtr4g088500, Medtr2g022240, Medtr3g105660, Medtr2g102660, Medtr4g094422, Medtr3g064940, Medtr5g099425, Medtr7g063760, Medtr3g096680, Medtr3g047890, Medtr1g090520, Medtr4g071250, Medtr3g073470, Medtr7g102158, Medtr3g077320, Medtr4g080920, Medtr4g077580,
Medtr6g460710, Medtr5g053920, Medtr7g092710, Medtr4g125900, Medtr8g031470, Medtr8g069975, Medtr7g019160, Medtr3g110400, Medtr6g092660, Medtr1g112980, Medtr1g033900, Medtr3g005170, Medtr5g042630, Medtr8g064370, Medtr6g073003, Medtr7g034265, Medtr1g071090, Medtr8g024590, Medtr1g051645, Medtr4g051390, Medtr5g062230, Medtr8g013610, Medtr4g044663, Medtr5g032150, Medtr5g045270,
Medtr5g095490, Medtr1564s0010, Medtr5g031610, Medtr4g080130, Medtr6g034055, Medtr5g088860, Medtr4g035885, Medtr1g043700, Medtr3g084620, Medtr1g021100, Medtr1g088470, Medtr3g099220, Medtr1g105640, Medtr7g451160, Medtr3g032500, Medtr4g024960, Medtr6g074885, Medtr6g033095, Medtr4g079860, Medtr4g113890, Medtr6g018620, Medtr4g128280, Medtr1g086330, Medtr4g006840, Medtr3g065570,
Medtr3g037450, Medtr8g062790, Medtr3g088555, Medtr1g062750, Medtr1g098640, Medtr5g019490, Medtr5g004910, Medtr4g072770, Medtr0663s0010, Medtr1g025340, Medtr0014s0250, Medtr4g022800, Medtr0194s0030, Medtr6g082020, Medtr4g063940, Medtr8g089655, Medtr6g045050, Medtr1g059060, Medtr3g111560, Medtr5g013285, Medtr7g010870, Medtr4g131210, Medtr7g114130, Medtr7g100940, Medtr1g075400,
Medtr1307s0010, Medtr4g124850, Medtr5g021600, Medtr2g091110, Medtr8g104300, Medtr3g092930, Medtr4g124360, Medtr4g094732, Medtr2g104140, Medtr4g128620, Medtr8g028315, Medtr6g045497, Medtr4g066000, Medtr3g117485, Medtr7g087460, Medtr1g076640, Medtr5g044580, Medtr7g451390, Medtr5g077900, Medtr5g047930, Medtr4g049930, Medtr2g096285, Medtr1189s0020, Medtr3g033110, Medtr7g117505,
Medtr6g061690, Medtr4g078740, Medtr7g015870, Medtr4g015890, Medtr2g022990, Medtr0829s0010, Medtr5g084860, Medtr5g022795, Medtr1g063800, Medtr6g048440, Medtr3g095550, Medtr4g134270, Medtr2g064460, Medtr5g077080, Medtr4g111700, Medtr2g066150, Medtr4g107290, Medtr4g062540, Medtr3g436680, Medtr1g033200, Medtr8g077850, Medtr3g049103, Medtr2g032640, Medtr1g084720, Medtr7g094890,
Medtr2g064390, Medtr6g052610, Medtr3g005710, Medtr3g463890, Medtr3g095750, Medtr7g104915, Medtr0666s0020, Medtr3g027250, Medtr2g089340, Medtr6g072023, Medtr1g052315, Medtr8g466240, Medtr6g007753, Medtr7g095310, Medtr4g011020, Medtr5g032560, Medtr6g017180, Medtr0448s0010, Medtr8g077185, Medtr8g063600, Medtr2g069420, Medtr2g038180, Medtr3g050830, Medtr3g114110, Medtr3g015500,
Medtr8g068990, Medtr7g032240, Medtr5g047730, Medtr8g013660, Medtr5g013230, Medtr7g085960, Medtr5g019300, Medtr6g049090, Medtr3g107713, Medtr1854s0010, Medtr3g005810, Medtr6g092225, Medtr4g071890, Medtr2g010520, Medtr2g039090, Medtr6g021915, Medtr8g077790, Medtr3g110048, Medtr3g010770, Medtr1g098390, Medtr6g461810, Medtr5g025815, Medtr2g079650, Medtr7g078520, Medtr3g106340,
Medtr1g046340, Medtr4g010240, Medtr7g061155, Medtr3g065240, Medtr6g465690, Medtr4g076490, Medtr5g073460, Medtr1g052720, Medtr8g432510, Medtr8g468820, Medtr1g077650, Medtr1g108640, Medtr4g073220, Medtr5g019640, Medtr1857s0010, Medtr4g013390, Medtr8g091330, Medtr4g021027, Medtr6g093020, Medtr8g098445, Medtr1680s0010, Medtr7g094220, Medtr5g074345, Medtr1g045850, Medtr1g022025,
Medtr2g011030, Medtr3g023410, Medtr1g103260, Medtr4g129020, Medtr3g105610, Medtr4g019100, Medtr0807s0010, Medtr8g445170, Medtr1779s0020, Medtr4g116470, Medtr5g020620, Medtr3g096400, Medtr5g038190, Medtr3g106770, Medtr8g022950, Medtr6g059700, Medtr2g026130, Medtr3g467220, Medtr5g095070, Medtr3g028590, Medtr2g090455, Medtr7g090570, Medtr7g092470, Medtr7g089090, Medtr7g085277,
Medtr1g018930, Medtr2g040120, Medtr6g051690, Medtr4g122260, Medtr7g046035, Medtr3g049080, Medtr8g090365, Medtr5g029060, Medtr7g025575, Medtr3g082730, Medtr1g040195, Medtr7g018850, Medtr7g063650, Medtr2g081970, Medtr2g066860, Medtr3g072210, Medtr5g038900, Medtr6g012760, Medtr4g063990, Medtr0296s0020, Medtr3g063240, Medtr0257s0040, Medtr2g439250, Medtr3g088640, Medtr4g020770,
Medtr7g115540, Medtr3g030000, Medtr3g108960, Medtr1g084000, Medtr4g035490, Medtr1g079440, Medtr1g027680, Medtr8g012685, Medtr6g011310, Medtr8g072890, Medtr4g008030, Medtr5g089030, Medtr2g437060, Medtr6g008020, Medtr3g082740, Medtr6g051975, Medtr8g040480, Medtr5g024590, Medtr3g069280, Medtr4g111720, Medtr4g037500, Medtr1g098650, Medtr3g058670, Medtr6g082800, Medtr8g098995,
Medtr6g014050, Medtr4g131720, Medtr5g033030, Medtr4g102790, Medtr3g110198, Medtr8g006870, Medtr7g065880, Medtr2g015875, Medtr8g022430, Medtr1g098740, Medtr4g101440, Medtr4g086600, Medtr3g023970, Medtr6g048190, Medtr7g108440, Medtr1g084060, Medtr7g053180, Medtr3g028600, Medtr1g088375, Medtr4g130410, Medtr8g469020, Medtr4g057765, Medtr4g035280, Medtr5g040190, Medtr3g048910,
Medtr4g109350, Medtr8g469300, Medtr3g098490, Medtr1g076490, Medtr6g078780, Medtr5g010160, Medtr7g085340, Medtr1g023550, Medtr3g109620, Medtr1134s0010, Medtr3g077280, Medtr2g012320, Medtr1g083480, Medtr7g076080, Medtr1614s0010, Medtr1g106945, Medtr8g468550, Medtr7g116600, Medtr4g033115, Medtr7g082360, Medtr3g088590, Medtr3g452990, Medtr5g011680, Medtr6g081890, Medtr1g030410,
Medtr5g019170, Medtr8g027430, Medtr4g112570, Medtr2g093430, Medtr4g130690, Medtr1g061170, Medtr8g037880, Medtr1g110870, Medtr1g075440, Medtr4g123600, Medtr1g055290, Medtr1588s0010, Medtr1g021990, Medtr5g044970, Medtr7g035445, Medtr5g099415, Medtr7g451500, Medtr6g445440, Medtr3g086980, Medtr4g081870, Medtr5g029315, Medtr2g007870, Medtr8g014415, Medtr1g076850, Medtr8g088520,
Medtr4g117670, Medtr2g062840, Medtr2g090190, Medtr5g064640, Medtr4g095280, Medtr2g031450, Medtr4g099010, Medtr4g133100, Medtr1g013650, Medtr3g049107, Medtr8g046150, Medtr4g128040, Medtr4g117210, Medtr4g035870, Medtr5g025170, Medtr4g121550, Medtr8g079482, Medtr4g009195, Medtr4g071190, Medtr8g018690, Medtr5g061810, Medtr8g027685, Medtr0961s0010, Medtr1g035030, Medtr3g028450,
Medtr3g109880, Medtr7g094880, Medtr6g013370, Medtr7g088410, Medtr1823s0010, Medtr1g071380, Medtr8g012155, Medtr4g128190, Medtr1g087840, Medtr5g076150, Medtr3g051020, Medtr4g117450, Medtr4g116860, Medtr7g092460, Medtr4g130660, Medtr1g018680, Medtr1g010040, Medtr3g005210, Medtr7g103490, Medtr4g092050, Medtr4g076090, Medtr5g099435, Medtr6g028130, Medtr1g034200, Medtr2g093760,
Medtr8g041845, Medtr7g016670, Medtr8g022210, Medtr3g058920, Medtr1g089085, Medtr7g084810, Medtr2g010180, Medtr4g122220, Medtr6g065425, Medtr6g024150, Medtr1g021925, Medtr1g012280, Medtr8g014230, Medtr8g005010, Medtr5g459540, Medtr2g018105, Medtr2g095480, Medtr2g061290, Medtr5g064850, Medtr6g015630, Medtr4g123740, Medtr5g069820, Medtr5g065580, Medtr1g115315, Medtr4g130310,
Medtr1g036390, Medtr5g053900, Medtr1g069485, Medtr5g025120, Medtr2g105830, Medtr8g086000, Medtr1g023710, Medtr4g050060, Medtr5g082750, Medtr7g078993, Medtr1g061690, Medtr7g057540, Medtr5g022130, Medtr4g083150, Medtr7g056163, Medtr4g104410, Medtr5g040440, Medtr4g063930, Medtr3g069150, Medtr4g028100, Medtr2g058410, Medtr1g028950, Medtr0032s0020, Medtr2g047200, Medtr2g069410,
Medtr8g090000, Medtr8g465110, Medtr2g089665, Medtr1g094930, Medtr3g037230, Medtr4g058710, Medtr8g079335, Medtr7g071883, Medtr8g040600, Medtr7g092450, Medtr8g097330, Medtr0296s0010, Medtr7g072510, Medtr1g050462, Medtr1g028370, Medtr7g080380, Medtr1g070405, Medtr3g096310, Medtr0237s0020, Medtr6g016020, Medtr5g038970, Medtr5g068570, Medtr4g124700, Medtr8g098380, Medtr6g049320,
Medtr7g028780, Medtr3g107600, Medtr2g084475, Medtr1g070050, Medtr6g075410, Medtr2g090275, Medtr4g082470, Medtr2g011230, Medtr8g031270, Medtr7g027185, Medtr2g072510, Medtr1g086810, Medtr5g066780, Medtr5g030690, Medtr8g106790, Medtr4g093270, Medtr6g472110, Medtr4g062030, Medtr1g048610, Medtr8g028640, Medtr0030s0280, Medtr5g037340, Medtr6g088150, Medtr4g061823, Medtr3g078663,
Medtr3g032200, Medtr2g024140, Medtr2g011820, Medtr0093s0070, Medtr6g014350, Medtr1g088950, Medtr4g020850, Medtr2g031610, Medtr3g033710, Medtr1690s0010, Medtr2g085095, Medtr5g086455, Medtr1g083700, Medtr1g092680, Medtr5g055940, Medtr0267s0070, Medtr8g098835, Medtr8g040043, Medtr3g107560, Medtr2g030020, Medtr5g041040, Medtr4g061910, Medtr4g104680, Medtr6g006800, Medtr7g016660,
Medtr4g046807, Medtr2g091245, Medtr2g435590, Medtr4g054865, Medtr2g017915, Medtr6g091650, Medtr4g014140, Medtr5g054370, Medtr6g084200, Medtr4g082150, Medtr0644s0020, Medtr4g094208, Medtr1g006990, Medtr0684s0020, Medtr4g085110, Medtr3g087860, Medtr5g049300, Medtr3g032110, Medtr0349s0020, Medtr6g033915, Medtr5g065590, Medtr1g112890, Medtr2g096870, Medtr3g069170, Medtr8g033070,
Medtr3g049070, Medtr1g111010, Medtr6g015330, Medtr7g012790, Medtr2g089170, Medtr4g072020, Medtr3g110202, Medtr7g018650, Medtr4g043945, Medtr5g094600, Medtr8g073875, Medtr1g076370, Medtr8g031380, Medtr7g086830, Medtr5g071410, Medtr3g061750, Medtr4g116570, Medtr6g024115, Medtr1g051210, Medtr2g437240, Medtr3g112150, Medtr8g075250, Medtr8g086030, Medtr1g031340, Medtr6g034160,
Medtr6g013970, Medtr7g063040, Medtr7g023600, Medtr6g049040, Medtr6g023340, Medtr7g445300, Medtr5g018910, Medtr3g064093, Medtr4g048230, Medtr1g078290, Medtr3g014410, Medtr3g070620, Medtr2g037790, Medtr5g081630, Medtr3g083005, Medtr7g066010, Medtr8g093790, Medtr3g086480, Medtr2g089765, Medtr3g107995, Medtr1g074920, Medtr1g069630, Medtr3g111820, Medtr1g062620, Medtr5g066770,
Medtr3g035965, Medtr8g016070, Medtr1g110980, Medtr4g113190, Medtr5g081040, Medtr6g009660, Medtr2g049800, Medtr1g111470, Medtr4g124940, Medtr3g111680, Medtr5g022300, Medtr3g044960, Medtr4g045730, Medtr3g110360, Medtr3g110205, Medtr5g045250, Medtr4g076100, Medtr4g485570, Medtr6g037440, Medtr8g080890, Medtr1g054905, Medtr8g099450, Medtr4g051010, Medtr7g077250, Medtr1g028350,
Medtr2g010820, Medtr5g044350, Medtr4g023440, Medtr4g112620, Medtr3g053540, Medtr7g094900, Medtr4g063620, Medtr5g098730, Medtr3g070315, Medtr7g066000, Medtr0595s0020, Medtr1g059880, Medtr2g097600, Medtr4g074610, Medtr8g018290, Medtr2g066870, Medtr4g103390, Medtr3g466820, Medtr0083s0110, Medtr1g100050, Medtr8g054280, Medtr5g043685, Medtr4g127570, Medtr5g089600, Medtr7g018780,
Medtr0128s0030, Medtr5g011290, Medtr2g021570, Medtr1g069490, Medtr6g060570, Medtr5g086490, Medtr1g100860, Medtr7g056390, Medtr3g084180, Medtr5g091930, Medtr6g014840, Medtr5g058920, Medtr4g117570, Medtr1g066950, Medtr4g019270, Medtr5g099160, Medtr4g077930, Medtr4g050700, Medtr1g054605, Medtr6g053030, Medtr8g028620, Medtr5g021820, Medtr5g022850, Medtr5g089610, Medtr8g105540,
Medtr5g071320, Medtr6g079220, Medtr8g031940, Medtr1g045663, Medtr2g017945, Medtr3g011800, Medtr5g045320, Medtr0374s0040, Medtr3g032760, Medtr3g082720, Medtr1g034240, Medtr3g084190, Medtr1g492590, Medtr3g018770, Medtr4g017810, Medtr2g099360, Medtr4g094675, Medtr2g097850, Medtr3g097570, Medtr2g099130, Medtr8g102030, Medtr4g070420, Medtr6g091670, Medtr6g052215, Medtr8g087275,
Medtr8g009330, Medtr8g463870, Medtr4g027930, Medtr1g103090, Medtr6g033365, Medtr3g092090, Medtr4g067320, Medtr2g105360, Medtr6g084890, Medtr4g103630, Medtr8g075810, Medtr4g035820, Medtr4g088170, Medtr1g113700, Medtr5g053610, Medtr8g100090, Medtr4g112630, Medtr5g007200, Medtr3g096440, Medtr4g063870, Medtr3g041560, Medtr7g081280, Medtr3g091015, Medtr7g058790, Medtr3g087820,
Medtr5g022180, Medtr2g095430, Medtr4g079260, Medtr2g072210, Medtr6g071280, Medtr3g027030, Medtr7g093280, Medtr1g052875, Medtr4g128130, Medtr1758s0010, Medtr2g026585, Medtr4g132780, Medtr8g015010, Medtr8g070000, Medtr8g061160, Medtr3g070880, Medtr5g099130, Medtr5g094820, Medtr2g027270, Medtr7g109520, Medtr4g102440, Medtr4g132880, Medtr5g010090, Medtr3g103410, Medtr5g065870,
Medtr7g022190, Medtr2g010120, Medtr2g090270, Medtr6g045657, Medtr4g019110, Medtr0427s0010, Medtr4g092620, Medtr5g031180, Medtr3g057800, Medtr2g042370, Medtr0036s0150, Medtr3g107703, Medtr7g451010, Medtr5g098320, Medtr2g451420, Medtr3g023110, Medtr3g107670, Medtr7g098880, Medtr6g011520, Medtr4g014070, Medtr2g015280, Medtr7g045802, Medtr4g031040, Medtr2g014990, Medtr6g078930,
Medtr7g102580, Medtr7g100900, Medtr4g108260, Medtr8g017510, Medtr3g106210, Medtr7g077015, Medtr3g099070, Medtr3g069050, Medtr6g453310, Medtr8g074780, Medtr2g045070, Medtr7g063440, Medtr8g010480, Medtr8g096500, Medtr4g064140, Medtr1g042350, Medtr1g095085, Medtr7g098800, Medtr0041s0140, Medtr8g030850, Medtr4g102260, Medtr8g040610, Medtr4g092840, Medtr5g015370, Medtr1g040985,
Medtr5g035810, Medtr8g077500, Medtr8g075190, Medtr2g028670, Medtr1g021970, Medtr2g062300, Medtr4g045903, Medtr4g115290, Medtr1g096300, Medtr7g076210, Medtr4g051705, Medtr5g086350, Medtr3g005240, Medtr6g074660, Medtr5g071360, Medtr7g113480, Medtr4g086620, Medtr8g107620, Medtr3g026240, Medtr2g006880, Medtr1g088775, Medtr2g010770, Medtr2g090980, Medtr1g017170, Medtr7g090120,
Medtr8g018620, Medtr2g041160, Medtr1g111480, Medtr7g102940, Medtr2g022620, Medtr6g452820, Medtr6g022470, Medtr3g466150, Medtr3g009500, Medtr8g012725, Medtr3g101790, Medtr5g059325, Medtr6g069470, Medtr7g083640, Medtr2g105130, Medtr4g029610, Medtr8g012565, Medtr5g009780, Medtr1g053665, Medtr3g052180, Medtr7g034360, Medtr4g077030, Medtr1g048660, Medtr5g048470, Medtr5g091310,
Medtr3g115560, Medtr8g009090, Medtr4g083500, Medtr4g094352, Medtr7g088160, Medtr1g077160, Medtr7g055590, Medtr3g064305, Medtr4g097795, Medtr4g046720, Medtr1g101040, Medtr5g085500, Medtr6g068850, Medtr8g090320, Medtr1g028380, Medtr1g060460, Medtr6g038650, Medtr2g041280, Medtr5g090970, Medtr6g044850, Medtr8g096380, Medtr6g024075, Medtr4g086190, Medtr3g074950, Medtr4g126200,
Medtr1g082260, Medtr1g070110, Medtr1g062950, Medtr7g061980, Medtr6g032885, Medtr2g104770, Medtr6g069620, Medtr8g468130, Medtr5g095310, Medtr4g055230, Medtr4g006290, Medtr0030s0200, Medtr3g030950, Medtr3g094190, Medtr1g053705, Medtr0960s0010, Medtr7g069420, Medtr1641s0010, Medtr8g464780, Medtr2g056000, Medtr8g093440, Medtr4g101090, Medtr7g099390, Medtr1g015470, Medtr3g104420,
Medtr0022s0480, Medtr6g035115, Medtr6g016985, Medtr6g013170, Medtr2g014730

Regulon: Medtr1g101810 targets
